D-xylose degradation in Aspergillus sydowii CBS 593.65

Class: Carbohydrate metabolism. Proteins placed by automatic annotation (unreviewed entries).

Member: D-xylose reductase (NADPH) (EC 1.1.1.431); D-xylose reductase [NAD(P)H] (EC 1.1.1.307); D-xylose reductase (NADH) (EC 1.1.1.430). Genes: ASPSYDRAFT_144547 (A0A1L9TSI4)
  xylitol + NADP(+) = D-xylose + NADPH + H(+) [RHEA:27445]
  xylitol + NAD(+) = D-xylose + NADH + H(+) [RHEA:27441]
